Anaplerotic Reactions in Beutenbergia cavernae DSM 12333
Subsystem of EMBL GEMs Beutenbergia cavernae DSM 12333, a genome-scale metabolic model of Beutenbergia cavernae DSM 12333. It holds 5 reactions and 6 genes.
The model file names no subsystems; reactions are grouped by the subsystem or pathway that their identifiers have in BiGG, VMH, KEGG or MetaCyc, so a group may be only a fragment of its pathway.

- L-Malate + Nicotinamide adenine dinucleotide phosphate => CO2 + Nicotinamide adenine dinucleotide phosphate - reduced + Pyruvate in the cytosol. Malic enzyme (NADP) (EC 1.1.1.40), encoded by WP_015884008.1.
- H2O + Diphosphate => H+ + 2 Phosphate in the cytosol. Inorganic diphosphatase (EC 3.6.1.1), encoded by WP_012725737.1 or WP_015881523.1 or WP_015883973.1.
- H2O + Inorganic triphosphate => H+ + Phosphate + Diphosphate in the cytosol. Inorganic triphosphatase (EC 3.6.1.25), encoded by WP_015881523.1 or WP_015883973.1.
- CO2 + H2O + Phosphoenolpyruvate => H+ + Oxaloacetate + Phosphate in the cytosol. Phosphoenolpyruvate carboxylase (EC 4.1.1.31), encoded by WP_015883220.1.
- ATP + Oxaloacetate => ADP + CO2 + Phosphoenolpyruvate in the cytosol. Phosphoenolpyruvate carboxykinase (EC 4.1.1.49), encoded by WP_015884080.1.

Genes: WP_015884008.1, WP_012725737.1, WP_015881523.1, WP_015883973.1, WP_015883220.1, WP_015884080.1